Clusters of the STRING functional association network
Organism: Laodelphax striatellus

Aromatic-L-amino-acid decarboxylase, and Dopamine catabolic process: A0A482WG56 (Uncharacterized protein); A0A482WGQ5 (Uncharacterized protein); A0A482WIK1 (Uncharacterized protein); A0A482WKN8 (Uncharacterized protein); A0A482WMH5 (Tyrosine aminotransferase); A0A482WWA5 (Uncharacterized protein); A0A482WWS3 (Uncharacterized protein); A0A482WZ72 (Uncharacterized protein); A0A482XG07 (Uncharacterized protein); A0A482XIV8 (Uncharacterized protein); A0A482XJU2 (DOMON domain-containing protein)
Aromatic-L-amino-acid decarboxylase, and Dopamine catabolic process: A0A482WGQ5 (Uncharacterized protein); A0A482WWA5 (Uncharacterized protein); A0A482WWS3 (Uncharacterized protein); A0A482WZ72 (Uncharacterized protein); A0A482XG07 (Uncharacterized protein); A0A482XIV8 (Uncharacterized protein)
Hemidesmosome, and Integrin complex: A0A482WF84 (Collagen IV NC1 domain-containing protein); A0A482WFZ8 (Collagen IV NC1 domain-containing protein); A0A482WJ15 (Uncharacterized protein); A0A482WPV1 (Uncharacterized protein); A0A482WTV0 (Uncharacterized protein); A0A482WUP3 (Integrin_b_cyt domain-containing protein); A0A482X0G7 (Uncharacterized protein); A0A482XFQ7 (Uncharacterized protein); A0A482XG39 (Integrin_alpha2 domain-containing protein); A0A482XI79 (Fibrillar collagen NC1 domain-containing protein); A0A482XK49 (Uncharacterized protein); A0A482XQ81 (Integrin beta); A0A482XRZ8 (Integrin_alpha2 domain-containing protein)
PCO_ADO, and Gamma-aminobutyric acid biosynthetic process: A0A482WV56 (Uncharacterized protein); A0A482X8M6 (Cysteine dioxygenase); A0A482X8N0 (Uncharacterized protein); A0A482XBV3 (Uncharacterized protein); A0A482XH54 (Uncharacterized protein)
Asparaginase, and L-asparagine metabolic process: A0A482WK07 (Uncharacterized protein); A0A482WS49 (Adenylosuccinate synthetase); A0A482X6X0 (Uncharacterized protein); A0A482X9S9 (Asparagine synthetase domain-containing protein); A0A482XV28 (Uncharacterized protein)
Collagen IV, non-collagenous, and Pericardium morphogenesis: A0A482WF84 (Collagen IV NC1 domain-containing protein); A0A482WFZ8 (Collagen IV NC1 domain-containing protein); A0A482WUP3 (Integrin_b_cyt domain-containing protein); A0A482XI79 (Fibrillar collagen NC1 domain-containing protein); A0A482XQ81 (Integrin beta); A0A482XRZ8 (Integrin_alpha2 domain-containing protein)
Selenoprotein F/M, and Protein adenylylation: A0A482X3A7 (Glutaredoxin domain-containing protein); A0A482X4J4 (Sep15_SelM domain-containing protein); A0A482X501 (Uncharacterized protein); A0A482XAQ2 (Sep15_SelM domain-containing protein); A0A482XB99 (Peptidase C50 domain-containing protein)
Cyclic nucleotide metabolic process, and 3,5-cyclic-nucleotide phosphodiesterase activity: A0A482WDZ2 (Uncharacterized protein); A0A482WGL1 (Phosphodiesterase); A0A482WHH7 (Guanylate cyclase); A0A482WK36 (AMP deaminase); A0A482WMC4 (Phosphodiesterase); A0A482WN15 (Uncharacterized protein); A0A482WNP1 (Uncharacterized protein); A0A482WQP3 (Adenylate cyclase); A0A482WSV6 (PDEase_I_N domain-containing protein); A0A482WSW5 (Adenylate cyclase); A0A482WWA6 (Guanylate cyclase); A0A482WX97 (Uncharacterized protein); A0A482WXY4 (Uncharacterized protein); A0A482WY25 (Phosphodiesterase); A0A482WYC8 (Uncharacterized protein); A0A482X0D2 (PfkB domain-containing protein); A0A482X2M0 (Phosphodiesterase); A0A482X3X1 (Guanylate cyclase); A0A482X3X4 (Phosphodiesterase); A0A482X419 (ANF_receptor domain-containing protein); A0A482X465 (Guanylate cyclase); A0A482X6M8 (Phosphodiesterase); A0A482X762 (ADK_lid domain-containing protein); A0A482XB76 (Uncharacterized protein); A0A482XB84 (PDE4_UCR domain-containing protein); A0A482XBR6 (PDEase domain-containing protein); Adk3 (GTP:AMP phosphotransferase, mitochondrial); A0A482XBT8 (DUF1053 domain-containing protein); A0A482XBU9 (Uncharacterized protein); A0A482XCE3 (PDEase domain-containing protein); A0A482XE53 (Uncharacterized protein); A0A482XEU4 (Uncharacterized protein); A0A482XH19 (5'-nucleotidase); A0A482XH31 (Pribosyltran domain-containing protein); A0A482XIB1 (Uncharacterized protein); A0A482XIC3 (Uncharacterized protein); A0A482XND2 (Phosphodiesterase); A0A482XNS3 (Guanylate cyclase domain-containing protein); A0A482XQ56 (Guanylate cyclase); A0A482XQX6 (Guanylate cyclase); A0A482XR86 (Guanylate cyclase domain-containing protein); A0A482XRD9 (Guanylate cyclase domain-containing protein); A0A482XSC3 (Guanylate cyclase domain-containing protein); A0A482XSR7 (Guanylate cyclase domain-containing protein); A0A482XSX4 (Guanylate cyclase domain-containing protein); A0A482XT24 (Uncharacterized protein); A0A482XTI0 (Uncharacterized protein); A0A482XUB2 (Guanylate cyclase domain-containing protein); A0A482XV11 (Uncharacterized protein)
Cyclic nucleotide metabolic process, and 3,5-cyclic-nucleotide phosphodiesterase activity: A0A482WDZ2 (Uncharacterized protein); A0A482WGL1 (Phosphodiesterase); A0A482WHH7 (Guanylate cyclase); A0A482WK36 (AMP deaminase); A0A482WMC4 (Phosphodiesterase); A0A482WN15 (Uncharacterized protein); A0A482WNP1 (Uncharacterized protein); A0A482WQP3 (Adenylate cyclase); A0A482WSV6 (PDEase_I_N domain-containing protein); A0A482WSW5 (Adenylate cyclase); A0A482WX97 (Uncharacterized protein); A0A482WXY4 (Uncharacterized protein); A0A482WY25 (Phosphodiesterase); A0A482WYC8 (Uncharacterized protein); A0A482X0D2 (PfkB domain-containing protein); A0A482X2M0 (Phosphodiesterase); A0A482X3X1 (Guanylate cyclase); A0A482X3X4 (Phosphodiesterase); A0A482X6M8 (Phosphodiesterase); A0A482X762 (ADK_lid domain-containing protein); A0A482XB76 (Uncharacterized protein); A0A482XB84 (PDE4_UCR domain-containing protein); A0A482XBR6 (PDEase domain-containing protein); Adk3 (GTP:AMP phosphotransferase, mitochondrial); A0A482XBU9 (Uncharacterized protein); A0A482XCE3 (PDEase domain-containing protein); A0A482XE53 (Uncharacterized protein); A0A482XEU4 (Uncharacterized protein); A0A482XH19 (5'-nucleotidase); A0A482XH31 (Pribosyltran domain-containing protein); A0A482XIB1 (Uncharacterized protein); A0A482XIC3 (Uncharacterized protein); A0A482XND2 (Phosphodiesterase); A0A482XNS3 (Guanylate cyclase domain-containing protein); A0A482XR86 (Guanylate cyclase domain-containing protein); A0A482XRD9 (Guanylate cyclase domain-containing protein); A0A482XSC3 (Guanylate cyclase domain-containing protein); A0A482XSR7 (Guanylate cyclase domain-containing protein); A0A482XT24 (Uncharacterized protein); A0A482XTI0 (Uncharacterized protein); A0A482XUB2 (Guanylate cyclase domain-containing protein); A0A482XV11 (Uncharacterized protein)
Cyclic nucleotide metabolic process, and Regulation of adenylate cyclase-activating G protein-coupled receptor signaling pathway: A0A482WGL1 (Phosphodiesterase); A0A482WNP1 (Uncharacterized protein); A0A482WQP3 (Adenylate cyclase); A0A482WSV6 (PDEase_I_N domain-containing protein); A0A482WSW5 (Adenylate cyclase); A0A482WX97 (Uncharacterized protein); A0A482WY25 (Phosphodiesterase); A0A482WYC8 (Uncharacterized protein); A0A482X2M0 (Phosphodiesterase); A0A482X3X1 (Guanylate cyclase); A0A482X3X4 (Phosphodiesterase); A0A482X6M8 (Phosphodiesterase); A0A482XB84 (PDE4_UCR domain-containing protein); A0A482XBR6 (PDEase domain-containing protein); A0A482XCE3 (PDEase domain-containing protein); A0A482XE53 (Uncharacterized protein); A0A482XEU4 (Uncharacterized protein); A0A482XIB1 (Uncharacterized protein); A0A482XIC3 (Uncharacterized protein); A0A482XND2 (Phosphodiesterase); A0A482XNS3 (Guanylate cyclase domain-containing protein); A0A482XR86 (Guanylate cyclase domain-containing protein); A0A482XRD9 (Guanylate cyclase domain-containing protein); A0A482XSC3 (Guanylate cyclase domain-containing protein); A0A482XSR7 (Guanylate cyclase domain-containing protein); A0A482XTI0 (Uncharacterized protein); A0A482XUB2 (Guanylate cyclase domain-containing protein)
Cyclic nucleotide metabolic process: A0A482WGL1 (Phosphodiesterase); A0A482WNP1 (Uncharacterized protein); A0A482WQP3 (Adenylate cyclase); A0A482WSV6 (PDEase_I_N domain-containing protein); A0A482WSW5 (Adenylate cyclase); A0A482WX97 (Uncharacterized protein); A0A482WY25 (Phosphodiesterase); A0A482WYC8 (Uncharacterized protein); A0A482X3X4 (Phosphodiesterase); A0A482X6M8 (Phosphodiesterase); A0A482XCE3 (PDEase domain-containing protein); A0A482XE53 (Uncharacterized protein); A0A482XEU4 (Uncharacterized protein); A0A482XIC3 (Uncharacterized protein); A0A482XND2 (Phosphodiesterase); A0A482XNS3 (Guanylate cyclase domain-containing protein); A0A482XR86 (Guanylate cyclase domain-containing protein); A0A482XRD9 (Guanylate cyclase domain-containing protein); A0A482XSC3 (Guanylate cyclase domain-containing protein); A0A482XSR7 (Guanylate cyclase domain-containing protein); A0A482XTI0 (Uncharacterized protein); A0A482XUB2 (Guanylate cyclase domain-containing protein)
cAMP metabolic process, and 35-cyclic nucleotide phosphodiesterase: A0A482WGL1 (Phosphodiesterase); A0A482WNP1 (Uncharacterized protein); A0A482WQP3 (Adenylate cyclase); A0A482WSV6 (PDEase_I_N domain-containing protein); A0A482WSW5 (Adenylate cyclase); A0A482WX97 (Uncharacterized protein); A0A482X6M8 (Phosphodiesterase); A0A482XCE3 (PDEase domain-containing protein); A0A482XE53 (Uncharacterized protein); A0A482XEU4 (Uncharacterized protein); A0A482XND2 (Phosphodiesterase); A0A482XNS3 (Guanylate cyclase domain-containing protein); A0A482XTI0 (Uncharacterized protein)
Adenylate cyclase, N-terminal, and Cam-PDE 1 activation: A0A482WQP3 (Adenylate cyclase); A0A482WSV6 (PDEase_I_N domain-containing protein); A0A482X6M8 (Phosphodiesterase); A0A482XCE3 (PDEase domain-containing protein); A0A482XNS3 (Guanylate cyclase domain-containing protein)
H-NOX domain superfamily, and GAF domain: A0A482WY25 (Phosphodiesterase); A0A482X3X4 (Phosphodiesterase); A0A482XIC3 (Uncharacterized protein); A0A482XR86 (Guanylate cyclase domain-containing protein); A0A482XSR7 (Guanylate cyclase domain-containing protein); A0A482XUB2 (Guanylate cyclase domain-containing protein)
AMP metabolic process, and Apyrase: A0A482WK36 (AMP deaminase); A0A482WMC4 (Phosphodiesterase); A0A482WN15 (Uncharacterized protein); A0A482X0D2 (PfkB domain-containing protein); A0A482X762 (ADK_lid domain-containing protein); Adk3 (GTP:AMP phosphotransferase, mitochondrial); A0A482XH19 (5'-nucleotidase); A0A482XH31 (Pribosyltran domain-containing protein); A0A482XT24 (Uncharacterized protein); A0A482XV11 (Uncharacterized protein)
Purine nucleotide salvage, and Adenosine kinase: A0A482WK36 (AMP deaminase); A0A482X0D2 (PfkB domain-containing protein); A0A482X762 (ADK_lid domain-containing protein); A0A482XH19 (5'-nucleotidase); A0A482XH31 (Pribosyltran domain-containing protein)
cGMP biosynthesis, and cGMP biosynthetic process: A0A482WWA6 (Guanylate cyclase); A0A482X419 (ANF_receptor domain-containing protein); A0A482X465 (Guanylate cyclase); A0A482XQ56 (Guanylate cyclase); A0A482XSX4 (Guanylate cyclase domain-containing protein)
Interconversion of nucleotide di- and triphosphates, and Nucleoside diphosphate kinase: A0A482WFH8 (NDK domain-containing protein); A0A482WG68 (Obg-like ATPase 1); A0A482WJ28 (Uncharacterized protein); A0A482WKI3 (Translation factor GUF1 homolog, mitochondrial); A0A482WM20 (RIBORED_LARGE domain-containing protein); A0A482WND0 (Uncharacterized protein); A0A482WPK1 (CTP synthase); A0A482WPW7 (NDK domain-containing protein); A0A482WQG3 (UPF0029 domain-containing protein); A0A482WS05 (CTP synthase); A0A482WSG3 (Ribonucleoside-diphosphate reductase); A0A482WSL2 (Guanylate kinase-like domain-containing protein); A0A482WSR7 (Uncharacterized protein); A0A482WUT0 (dUTPase domain-containing protein); A0A482WYQ9 (DM10 domain-containing protein); A0A482WZE1 (Uncharacterized protein); A0A482X017 (HD domain-containing protein); A0A482X0Z4 (Uncharacterized protein); A0A482X326 (Nucleoside diphosphate kinase); A0A482X3M8 (Thymidine kinase); A0A482X7A0 (Adenylate kinase isoenzyme 6 homolog); A0A482X7D1 (Guanylate kinase-like domain-containing protein); A0A482X7M0 (Nudix hydrolase domain-containing protein); A0A482XAC9 (Tr-type G domain-containing protein); A0A482XBY5 (Uncharacterized protein); A0A482XDZ3 (Thymidylate_kin domain-containing protein); A0A482XEW5 (Uncharacterized protein); A0A482XGM0 (Uncharacterized protein); A0A482XGX7 (Uncharacterized protein); A0A482XHF0 (Uncharacterized protein); A0A482XI11 (Nudix hydrolase domain-containing protein); A0A482XKG4 (Obg-like ATPase 1); A0A482XNF3 (Nucleoside diphosphate kinase); A0A482XRN8 (Uncharacterized protein); A0A482XSK6 (AAA domain-containing protein); A0A482XSW0 (Uncharacterized protein); A0A482XV95 (dUTPase domain-containing protein)
Interconversion of nucleotide di- and triphosphates, and Nucleoside diphosphate kinase: A0A482WFH8 (NDK domain-containing protein); A0A482WG68 (Obg-like ATPase 1); A0A482WJ28 (Uncharacterized protein); A0A482WKI3 (Translation factor GUF1 homolog, mitochondrial); A0A482WM20 (RIBORED_LARGE domain-containing protein); A0A482WPK1 (CTP synthase); A0A482WPW7 (NDK domain-containing protein); A0A482WS05 (CTP synthase); A0A482WSG3 (Ribonucleoside-diphosphate reductase); A0A482WSL2 (Guanylate kinase-like domain-containing protein); A0A482WSR7 (Uncharacterized protein); A0A482WUT0 (dUTPase domain-containing protein); A0A482WYQ9 (DM10 domain-containing protein); A0A482WZE1 (Uncharacterized protein); A0A482X017 (HD domain-containing protein); A0A482X0Z4 (Uncharacterized protein); A0A482X326 (Nucleoside diphosphate kinase); A0A482X7A0 (Adenylate kinase isoenzyme 6 homolog); A0A482X7D1 (Guanylate kinase-like domain-containing protein); A0A482X7M0 (Nudix hydrolase domain-containing protein); A0A482XAC9 (Tr-type G domain-containing protein); A0A482XDZ3 (Thymidylate_kin domain-containing protein); A0A482XEW5 (Uncharacterized protein); A0A482XGM0 (Uncharacterized protein); A0A482XGX7 (Uncharacterized protein); A0A482XHF0 (Uncharacterized protein); A0A482XI11 (Nudix hydrolase domain-containing protein); A0A482XKG4 (Obg-like ATPase 1); A0A482XNF3 (Nucleoside diphosphate kinase); A0A482XRN8 (Uncharacterized protein); A0A482XSK6 (AAA domain-containing protein); A0A482XSW0 (Uncharacterized protein)
Interconversion of nucleotide di- and triphosphates, and bis(5-nucleosyl)-tetraphosphatase activity: A0A482WFH8 (NDK domain-containing protein); A0A482WG68 (Obg-like ATPase 1); A0A482WJ28 (Uncharacterized protein); A0A482WM20 (RIBORED_LARGE domain-containing protein); A0A482WPK1 (CTP synthase); A0A482WS05 (CTP synthase); A0A482WSG3 (Ribonucleoside-diphosphate reductase); A0A482WSL2 (Guanylate kinase-like domain-containing protein); A0A482WSR7 (Uncharacterized protein); A0A482WUT0 (dUTPase domain-containing protein); A0A482WYQ9 (DM10 domain-containing protein); A0A482WZE1 (Uncharacterized protein); A0A482X017 (HD domain-containing protein); A0A482X0Z4 (Uncharacterized protein); A0A482X326 (Nucleoside diphosphate kinase); A0A482X7A0 (Adenylate kinase isoenzyme 6 homolog); A0A482X7D1 (Guanylate kinase-like domain-containing protein); A0A482X7M0 (Nudix hydrolase domain-containing protein); A0A482XDZ3 (Thymidylate_kin domain-containing protein); A0A482XEW5 (Uncharacterized protein); A0A482XGM0 (Uncharacterized protein); A0A482XGX7 (Uncharacterized protein); A0A482XI11 (Nudix hydrolase domain-containing protein); A0A482XNF3 (Nucleoside diphosphate kinase); A0A482XRN8 (Uncharacterized protein)
Nucleoside monophosphate kinase activity, and Ribonucleoside-diphosphate reductase activity: A0A482WFH8 (NDK domain-containing protein); A0A482WJ28 (Uncharacterized protein); A0A482WM20 (RIBORED_LARGE domain-containing protein); A0A482WSG3 (Ribonucleoside-diphosphate reductase); A0A482WSL2 (Guanylate kinase-like domain-containing protein); A0A482WSR7 (Uncharacterized protein); A0A482WUT0 (dUTPase domain-containing protein); A0A482WYQ9 (DM10 domain-containing protein); A0A482WZE1 (Uncharacterized protein); A0A482X017 (HD domain-containing protein); A0A482X0Z4 (Uncharacterized protein); A0A482X7A0 (Adenylate kinase isoenzyme 6 homolog); A0A482X7D1 (Guanylate kinase-like domain-containing protein); A0A482XDZ3 (Thymidylate_kin domain-containing protein); A0A482XEW5 (Uncharacterized protein); A0A482XGM0 (Uncharacterized protein); A0A482XGX7 (Uncharacterized protein); A0A482XRN8 (Uncharacterized protein)
Deoxyribonucleotide biosynthetic process, and Nucleoside diphosphate kinase activity: A0A482WFH8 (NDK domain-containing protein); A0A482WJ28 (Uncharacterized protein); A0A482WSG3 (Ribonucleoside-diphosphate reductase); A0A482WSL2 (Guanylate kinase-like domain-containing protein); A0A482WSR7 (Uncharacterized protein); A0A482WUT0 (dUTPase domain-containing protein); A0A482WYQ9 (DM10 domain-containing protein); A0A482X017 (HD domain-containing protein); A0A482X0Z4 (Uncharacterized protein); A0A482X7D1 (Guanylate kinase-like domain-containing protein); A0A482XDZ3 (Thymidylate_kin domain-containing protein); A0A482XGX7 (Uncharacterized protein)
Nucleoside diphosphate kinase, and Ribonucleoside-diphosphate reductase activity: A0A482WFH8 (NDK domain-containing protein); A0A482WSG3 (Ribonucleoside-diphosphate reductase); A0A482WYQ9 (DM10 domain-containing protein); A0A482X017 (HD domain-containing protein); A0A482X0Z4 (Uncharacterized protein); A0A482X7D1 (Guanylate kinase-like domain-containing protein)
Adenylate kinase activity: A0A482WZE1 (Uncharacterized protein); A0A482X7A0 (Adenylate kinase isoenzyme 6 homolog); A0A482XEW5 (Uncharacterized protein); A0A482XGM0 (Uncharacterized protein); A0A482XRN8 (Uncharacterized protein)
CTP metabolic process, and bis(5-nucleosyl)-tetraphosphatase activity: A0A482WG68 (Obg-like ATPase 1); A0A482WPK1 (CTP synthase); A0A482WS05 (CTP synthase); A0A482X326 (Nucleoside diphosphate kinase); A0A482X7M0 (Nudix hydrolase domain-containing protein); A0A482XI11 (Nudix hydrolase domain-containing protein); A0A482XNF3 (Nucleoside diphosphate kinase)
Legionellosis, and YchF, N-terminal: A0A482WKI3 (Translation factor GUF1 homolog, mitochondrial); A0A482XAC9 (Tr-type G domain-containing protein); A0A482XHF0 (Uncharacterized protein); A0A482XKG4 (Obg-like ATPase 1); A0A482XSW0 (Uncharacterized protein)
Cysteine transport, and dUTPase: A0A482WND0 (Uncharacterized protein); A0A482WQG3 (UPF0029 domain-containing protein); A0A482X3M8 (Thymidine kinase); A0A482XBY5 (Uncharacterized protein); A0A482XV95 (dUTPase domain-containing protein)
Mixed, incl. Nucleotide catabolism, and Histidine catabolism: A0A482WGT4 (FAD-binding PCMH-type domain-containing protein); A0A482WGV8 (PNP_UDP_1 domain-containing protein); A0A482WHX9 (Amidohydro_3 domain-containing protein); A0A482WJA5 (Uncharacterized protein); A0A482WKQ7 (CMP/dCMP-type deaminase domain-containing protein); A0A482WKU0 (Uncharacterized protein); A0A482WNW7 (Uncharacterized protein); A0A482WP03 (Uncharacterized protein); A0A482WP57 (Uncharacterized protein); A0A482WPA7 (Uncharacterized protein); A0A482WPB3 (PfkB domain-containing protein); A0A482WQQ7 (IU_nuc_hydro domain-containing protein); A0A482WR77 (Par3_HAL_N_term domain-containing protein); A0A482WTI0 (HD_domain domain-containing protein); A0A482WTS7 (HD_domain domain-containing protein); A0A482WUR7 (CMP/dCMP-type deaminase domain-containing protein); A0A482WV30 (5_nucleotid_C domain-containing protein); A0A482WX13 (Uncharacterized protein); A0A482WXE6 (Uridine kinase); A0A482WXH3 (Uncharacterized protein); A0A482WYK5 (Uncharacterized protein); A0A482WYM4 (Amidohydro-rel domain-containing protein); A0A482WYY5 (Uncharacterized protein); A0A482WZC4 (A_deaminase domain-containing protein); A0A482WZM2 (A_deaminase domain-containing protein); A0A482X077 (Uncharacterized protein); A0A482X1H0 (PNP_UDP_1 domain-containing protein); A0A482X226 (Uridine kinase); A0A482X6P5 (PfkB domain-containing protein); A0A482X708 (Uncharacterized protein); A0A482X7V4 (Uncharacterized protein); A0A482X924 (FAD-binding PCMH-type domain-containing protein); A0A482XCK1 (Cytidine deaminase); A0A482XFU5 (CMP/dCMP-type deaminase domain-containing protein); A0A482XFW3 (Nucleos_tra2_C domain-containing protein); A0A482XGX4 (Uncharacterized protein); A0A482XHY9 (Uncharacterized protein); A0A482XJF7 (Uncharacterized protein); A0A482XNP8 (Thymidine phosphorylase); A0A482XQ57 (Inosine-5'-monophosphate dehydrogenase); A0A482XRR8 (Guanine deaminase); A0A482XRV9 (Uncharacterized protein); A0A482XTX3 (Uncharacterized protein)
Mixed, incl. Nucleotide catabolism, and Cytidine and deoxycytidylate deaminase domain: A0A482WGT4 (FAD-binding PCMH-type domain-containing protein); A0A482WGV8 (PNP_UDP_1 domain-containing protein); A0A482WJA5 (Uncharacterized protein); A0A482WKQ7 (CMP/dCMP-type deaminase domain-containing protein); A0A482WKU0 (Uncharacterized protein); A0A482WNW7 (Uncharacterized protein); A0A482WP57 (Uncharacterized protein); A0A482WPA7 (Uncharacterized protein); A0A482WQQ7 (IU_nuc_hydro domain-containing protein); A0A482WTI0 (HD_domain domain-containing protein); A0A482WTS7 (HD_domain domain-containing protein); A0A482WUR7 (CMP/dCMP-type deaminase domain-containing protein); A0A482WV30 (5_nucleotid_C domain-containing protein); A0A482WX13 (Uncharacterized protein); A0A482WXE6 (Uridine kinase); A0A482WXH3 (Uncharacterized protein); A0A482WYK5 (Uncharacterized protein); A0A482WYY5 (Uncharacterized protein); A0A482WZC4 (A_deaminase domain-containing protein); A0A482WZM2 (A_deaminase domain-containing protein); A0A482X077 (Uncharacterized protein); A0A482X1H0 (PNP_UDP_1 domain-containing protein); A0A482X226 (Uridine kinase); A0A482X6P5 (PfkB domain-containing protein); A0A482X924 (FAD-binding PCMH-type domain-containing protein); A0A482XCK1 (Cytidine deaminase); A0A482XFU5 (CMP/dCMP-type deaminase domain-containing protein); A0A482XGX4 (Uncharacterized protein); A0A482XJF7 (Uncharacterized protein); A0A482XNP8 (Thymidine phosphorylase); A0A482XQ57 (Inosine-5'-monophosphate dehydrogenase); A0A482XRR8 (Guanine deaminase); A0A482XRV9 (Uncharacterized protein); A0A482XTX3 (Uncharacterized protein)
Mixed, incl. Pyrimidine catabolism, and Cytidine and deoxycytidylate deaminase domain: A0A482WGV8 (PNP_UDP_1 domain-containing protein); A0A482WJA5 (Uncharacterized protein); A0A482WKQ7 (CMP/dCMP-type deaminase domain-containing protein); A0A482WKU0 (Uncharacterized protein); A0A482WNW7 (Uncharacterized protein); A0A482WP57 (Uncharacterized protein); A0A482WTS7 (HD_domain domain-containing protein); A0A482WUR7 (CMP/dCMP-type deaminase domain-containing protein); A0A482WV30 (5_nucleotid_C domain-containing protein); A0A482WX13 (Uncharacterized protein); A0A482WXE6 (Uridine kinase); A0A482WXH3 (Uncharacterized protein); A0A482WYY5 (Uncharacterized protein); A0A482WZC4 (A_deaminase domain-containing protein); A0A482WZM2 (A_deaminase domain-containing protein); A0A482X1H0 (PNP_UDP_1 domain-containing protein); A0A482X226 (Uridine kinase); A0A482X6P5 (PfkB domain-containing protein); A0A482XCK1 (Cytidine deaminase); A0A482XFU5 (CMP/dCMP-type deaminase domain-containing protein); A0A482XGX4 (Uncharacterized protein); A0A482XNP8 (Thymidine phosphorylase); A0A482XQ57 (Inosine-5'-monophosphate dehydrogenase); A0A482XRV9 (Uncharacterized protein)
Nucleotide salvage, and 5-Nucleotidase/apyrase: A0A482WGV8 (PNP_UDP_1 domain-containing protein); A0A482WJA5 (Uncharacterized protein); A0A482WKU0 (Uncharacterized protein); A0A482WNW7 (Uncharacterized protein); A0A482WP57 (Uncharacterized protein); A0A482WUR7 (CMP/dCMP-type deaminase domain-containing protein); A0A482WXE6 (Uridine kinase); A0A482WXH3 (Uncharacterized protein); A0A482WYY5 (Uncharacterized protein); A0A482WZC4 (A_deaminase domain-containing protein); A0A482WZM2 (A_deaminase domain-containing protein); A0A482X1H0 (PNP_UDP_1 domain-containing protein); A0A482X226 (Uridine kinase); A0A482X6P5 (PfkB domain-containing protein); A0A482XCK1 (Cytidine deaminase); A0A482XNP8 (Thymidine phosphorylase); A0A482XQ57 (Inosine-5'-monophosphate dehydrogenase); A0A482XRV9 (Uncharacterized protein)
Pyrimidine salvage, and Uracil phosphoribosyltransferase: A0A482WGV8 (PNP_UDP_1 domain-containing protein); A0A482WJA5 (Uncharacterized protein); A0A482WXE6 (Uridine kinase); A0A482X226 (Uridine kinase); A0A482XCK1 (Cytidine deaminase); A0A482XNP8 (Thymidine phosphorylase); A0A482XRV9 (Uncharacterized protein)
